f7
Organism: Danio rerio

Receptors in cell-cell communication lists:
f3a: listed by ConnectomeDB2025; inferred from the human pair; PMID 9925787